MapMan bin: RNA biosynthesis > transcriptional regulation > transcription factor (BBR/BPC)
Species: Calamus simplicifolius
Database: MapMan bin assignment (PLAZA 5.0)
Identifier: 15.5.32
Parent bin: RNA biosynthesis > transcriptional regulation

Genes assigned to this bin (9):
CALSI_Maker00014945, CALSI_Maker00016303, CALSI_Maker00025557, CALSI_Maker00030350, CALSI_Maker00035726, CALSI_Maker00036432, CALSI_Maker00038318, CALSI_Maker00042201, CALSI_Maker00048701
